A KEGG organism pathway
Organism: Tessaracoccus flavus (Prokaryotes > Bacteria > Actinomycetota > Tessaracoccus)
Derived from the reference map by orthology, which does not show that the pathway is active here.

Reactions
- L-Tyrosine => L-Tyrosyl-tRNA(Tyr). ATP + L-Tyrosine + tRNA(Tyr) <=> AMP + Diphosphate + L-Tyrosyl-tRNA(Tyr) (R02918, EC 6.1.1.1). Catalysed by tyrosyl-tRNA synthetase: RPIT_08185.
- L-Alanine => L-Alanyl-tRNA. ATP + L-Alanine + tRNA(Ala) <=> AMP + Diphosphate + L-Alanyl-tRNA (R03038, EC 6.1.1.7). Catalysed by alanyl-tRNA synthetase: RPIT_06235.
- L-Arginine => L-Arginyl-tRNA(Arg). ATP + L-Arginine + tRNA(Arg) <=> AMP + Diphosphate + L-Arginyl-tRNA(Arg) (R03646, EC 6.1.1.19). Catalysed by arginyl-tRNA synthetase: RPIT_00650.
- L-Asparaginyl-tRNA(Asn) => L-Aspartyl-tRNA(Asn). L-Asparaginyl-tRNA(Asn) + L-Glutamate + Orthophosphate + ADP <=> L-Aspartyl-tRNA(Asn) + L-Glutamine + ATP + H2O (R04212, EC 6.3.5.6). Catalysed by aspartyl-tRNA(Asn)/glutamyl-tRNA(Gln) amidotransferase subunit A: RPIT_06510; aspartyl-tRNA(Asn)/glutamyl-tRNA(Gln) amidotransferase subunit B: RPIT_06505; aspartyl-tRNA(Asn)/glutamyl-tRNA(Gln) amidotransferase subunit C: RPIT_06515.
- L-Cysteine => L-Cysteinyl-tRNA(Cys). ATP + L-Cysteine + tRNA(Cys) <=> AMP + Diphosphate + L-Cysteinyl-tRNA(Cys) (R03650, EC 6.1.1.16). Catalysed by cysteinyl-tRNA synthetase: RPIT_11265.
- L-Glutamine => Glutaminyl-tRNA. ATP + L-Glutamine + tRNA(Gln) <=> AMP + Diphosphate + Glutaminyl-tRNA (R03652, EC 6.1.1.18). Catalysed by glutaminyl-tRNA synthetase: RPIT_02990.
- Glutaminyl-tRNA => L-Glutamyl-tRNA(Gln). Glutaminyl-tRNA + L-Glutamate + Orthophosphate + ADP <=> L-Glutamyl-tRNA(Gln) + L-Glutamine + ATP + H2O (R03905, EC 6.3.5.7). Catalysed by aspartyl-tRNA(Asn)/glutamyl-tRNA(Gln) amidotransferase subunit A: RPIT_06510; aspartyl-tRNA(Asn)/glutamyl-tRNA(Gln) amidotransferase subunit B: RPIT_06505; aspartyl-tRNA(Asn)/glutamyl-tRNA(Gln) amidotransferase subunit C: RPIT_06515.
- Glycine => Glycyl-tRNA(Gly). ATP + Glycine + tRNA(Gly) <=> AMP + Diphosphate + Glycyl-tRNA(Gly) (R03654, EC 6.1.1.14). Catalysed by glycyl-tRNA synthetase: RPIT_02540.
- L-Histidine => L-Histidyl-tRNA(His). ATP + L-Histidine + tRNA(His) <=> AMP + Diphosphate + L-Histidyl-tRNA(His) (R03655, EC 6.1.1.21). Catalysed by histidyl-tRNA synthetase: RPIT_06275.
- L-Isoleucine => L-Isoleucyl-tRNA(Ile). ATP + L-Isoleucine + tRNA(Ile) <=> AMP + Diphosphate + L-Isoleucyl-tRNA(Ile) (R03656, EC 6.1.1.5). Catalysed by isoleucyl-tRNA synthetase: RPIT_12195.
- L-Leucine => L-Leucyl-tRNA. ATP + L-Leucine + tRNA(Leu) <=> AMP + Diphosphate + L-Leucyl-tRNA (R03657, EC 6.1.1.4). Catalysed by leucyl-tRNA synthetase: RPIT_04825.
- L-Lysine => L-Lysyl-tRNA. ATP + L-Lysine + tRNA(Lys) <=> AMP + Diphosphate + L-Lysyl-tRNA (R03658, EC 6.1.1.6). Catalysed by lysyl-tRNA synthetase, class II: RPIT_12735.
- L-Methionine => L-Methionyl-tRNA. ATP + L-Methionine + tRNA(Met) <=> AMP + Diphosphate + L-Methionyl-tRNA (R03659, EC 6.1.1.10). Catalysed by methionyl-tRNA synthetase: RPIT_09730.
- L-Methionyl-tRNA + 10-Formyltetrahydrofolate <=> Tetrahydrofolate + N-Formylmethionyl-tRNA (R03940, EC 2.1.2.9). Catalysed by methionyl-tRNA formyltransferase: RPIT_06140.
- L-Phenylalanine => L-Phenylalanyl-tRNA(Phe). ATP + L-Phenylalanine + tRNA(Phe) <=> AMP + Diphosphate + L-Phenylalanyl-tRNA(Phe) (R03660, EC 6.1.1.20). Catalysed by phenylalanyl-tRNA synthetase alpha chain: RPIT_08260; phenylalanyl-tRNA synthetase beta chain: RPIT_08255.
- L-Proline => L-Prolyl-tRNA(Pro). ATP + L-Proline + tRNA(Pro) <=> AMP + Diphosphate + L-Prolyl-tRNA(Pro) (R03661, EC 6.1.1.15). Catalysed by prolyl-tRNA synthetase: RPIT_04555.
- L-Serine => L-Seryl-tRNA(Ser). ATP + L-Serine + tRNA(Ser) <=> AMP + Diphosphate + L-Seryl-tRNA(Ser) (R03662, EC 6.1.1.11). Catalysed by seryl-tRNA synthetase: RPIT_00430.
- L-Threonine => L-Threonyl-tRNA(Thr). ATP + L-Threonine + tRNA(Thr) <=> AMP + Diphosphate + L-Threonyl-tRNA(Thr) (R03663, EC 6.1.1.3). Catalysed by threonyl-tRNA synthetase: RPIT_05690.
- L-Tryptophan => L-Tryptophanyl-tRNA(Trp). ATP + L-Tryptophan + tRNA(Trp) <=> AMP + Diphosphate + L-Tryptophanyl-tRNA(Trp) (R03664, EC 6.1.1.2). Catalysed by tryptophanyl-tRNA synthetase: RPIT_05405.
- L-Valine => L-Valyl-tRNA(Val). ATP + L-Valine + tRNA(Val) <=> AMP + Diphosphate + L-Valyl-tRNA(Val) (R03665, EC 6.1.1.9). Catalysed by valyl-tRNA synthetase: RPIT_08785.
- L-Aspartate => L-Aspartyl-tRNA(Asp). tRNA(Asp) + L-Aspartate + ATP <=> L-Aspartyl-tRNA(Asp) + Diphosphate + AMP (R05577, EC 6.1.1.12). Catalysed by aspartyl-tRNA synthetase: RPIT_06260.
- L-Glutamate => L-Glutamyl-tRNA(Glu). tRNA(Glu) + L-Glutamate + ATP <=> L-Glutamyl-tRNA(Glu) + Diphosphate + AMP (R05578, EC 6.1.1.17). Catalysed by glutamyl-tRNA synthetase: RPIT_08020, RPIT_03000.
- L-Serine => L-Seryl-tRNA(Sec). ATP + L-Serine + tRNA(Sec) <=> AMP + Diphosphate + L-Seryl-tRNA(Sec) (R08218, EC 6.1.1.11). Catalysed by seryl-tRNA synthetase: RPIT_00430.

Other genes on the map
- RPIT_13505: tRNA-Ala [K14218]
- RPIT_11015: tRNA-Ala [K14218]
- RPIT_04750: tRNA-Ala [K14218]
- RPIT_09055: tRNA-Arg [K14219]
- RPIT_06760: tRNA-Arg [K14219]
- RPIT_12295: tRNA-Arg [K14219]
- RPIT_11080: tRNA-Arg [K14219]
- RPIT_05130: tRNA-Asn [K14220]
- RPIT_02465: tRNA-Asp [K14221]
- RPIT_05655: tRNA-Cys [K14222]
- RPIT_07920: tRNA-Gln [K14223]
- RPIT_07915: tRNA-Glu [K14224]
- RPIT_02470: tRNA-Glu [K14224]
- RPIT_00685: tRNA-Gly [K14225]
- RPIT_08830: tRNA-Gly [K14225]
- RPIT_05650: tRNA-Gly [K14225]
- RPIT_09065: tRNA-His [K14226]
- RPIT_13680: tRNA-Ile [K14227]
- RPIT_04085: tRNA-Leu [K14228]
- RPIT_12460: tRNA-Leu [K14228]
- RPIT_10645: tRNA-Leu [K14228]
- RPIT_09465: tRNA-Leu [K14228]
- RPIT_08345: tRNA-Leu [K14228]
- RPIT_02495: tRNA-Lys [K14229]
- RPIT_09315: tRNA-Lys [K14229]
- RPIT_05150: tRNA-Met [K14230]
- RPIT_02795: tRNA-Met [K14230]
- RPIT_06875: tRNA-Met [K14230]
- RPIT_02460: tRNA-Phe [K14231]
- RPIT_08885: tRNA-Pro [K14232]
- RPIT_06080: tRNA-Pro [K14232]
- RPIT_01350: tRNA-Pro [K14232]
- RPIT_12240: tRNA-Ser [K14233]
- RPIT_12325: tRNA-Ser [K14233]
- RPIT_12305: tRNA-Ser [K14233]
- RPIT_01165: tRNA-Ser [K14233]
- RPIT_02790: tRNA-Thr [K14234]
- RPIT_11220: tRNA-Thr [K14234]
- RPIT_01495: tRNA-Thr [K14234]
- RPIT_02845: tRNA-Trp [K14235]
- RPIT_02780: tRNA-Tyr [K14236]
- RPIT_05645: tRNA-Val [K14237]
- RPIT_05275: tRNA-Val [K14237]
- RPIT_05660: tRNA-Val [K14237]

This pathway is Aminoacyl-tRNA biosynthesis - Tessaracoccus flavus.
KEGG pathway tfl00970
Class: Genetic Information Processing > Translation
